A KEGG organism pathway
Organism: Methanothermobacter wolfeii (Prokaryotes > Archaea > Methanobacteriota > Methanothermobacter)
The steps and any description are KEGG's general ones. This genome's genes are matched to them by orthology.

[Reactions]
* Thiosulfate => Sulfite. Thiosulfate + Cyanide ion <=> Sulfite + Thiocyanate (R01931, EC 2.8.1.1). Catalysed by thiosulfate/3-mercaptopyruvate sulfurtransferase: MWSIV6_0996.
* L-Homoserine => O-Succinyl-L-homoserine. Succinyl-CoA + L-Homoserine <=> CoA + O-Succinyl-L-homoserine (R01777, EC 2.3.1.46). Catalysed by homoserine O-acetyltransferase/O-succinyltransferase: metX (MWSIV6_0353).

This pathway is Sulfur metabolism - Methanothermobacter wolfeii.
KEGG pathway mwo00920
Class: Metabolism > Energy metabolism
